Clusters of the STRING functional association network
Organism: Streptomyces platensis

Mixed, incl. Integrase/recombinase, N-terminal, and Helix-turn-helix domain: OSY48508.1, OSY48509.1, OSY48510.1, OSY48512.1, yedK_1, yedK_2, OSY47504.1, OSY47169.1, OSY47170.1, OSY45865.1, OSY45788.1, OSY45234.1, OSY45235.1, OSY45236.1, OSY45237.1, OSY45238.1, OSY45239.1, OSY45240.1, xerD_2, OSY44468.1, OSY41666.1, OSY41667.1, OSY41669.1, OSY38810.1, OSY35967.1, OSY35968.1
Mixed, incl. Integrase/recombinase, N-terminal, and Helix-turn-helix domain: yedK_1, yedK_2, OSY47169.1, OSY47170.1, OSY45865.1, OSY45234.1, OSY45235.1, OSY45236.1, OSY45237.1, OSY45238.1, OSY45239.1, OSY45240.1, xerD_2, OSY44468.1, OSY38810.1, OSY35967.1, OSY35968.1
Integrase/recombinase, N-terminal, and protein-DNA covalent cross-linking: yedK_1, yedK_2, OSY47169.1, OSY47170.1, OSY45865.1, xerD_2, OSY44468.1, OSY38810.1, OSY35967.1, OSY35968.1
protein-DNA covalent cross-linking, and Integrase/recombinase, N-terminal: yedK_1, yedK_2, OSY47169.1, OSY47170.1, OSY45865.1
Mixed, incl. Exodeoxyribonuclease V complex, and Core-binding (CB) domain: OSY45234.1, OSY45235.1, OSY45236.1, OSY45237.1, OSY45238.1, OSY45239.1, OSY45240.1
DDE transposase sub-family, and Transposase activity: OSY48510.1, OSY47504.1, OSY45788.1, OSY41666.1, OSY41667.1, OSY41669.1
Mostly uncharacterized, incl. DNA-deoxyinosine glycosylase activity, and Putative regulatory protein: yqjA_2, OSY43404.1, OSY43409.1, OSY43411.1, OSY43412.1, OSY43414.1, OSY43415.1, OSY43416.1, OSY43417.1, OSY43418.1, OSY43419.1, OSY43420.1, OSY43421.1, ftsK_2, OSY43423.1, OSY41677.1, OSY41678.1
Mostly uncharacterized, incl. Integrase, SAM-like, N-terminal, and Protein of unknown function DUF2637: OSY43411.1, OSY43412.1, OSY43414.1, OSY43415.1, OSY43416.1, OSY43417.1, OSY43418.1, OSY43419.1, OSY43420.1, OSY43421.1, ftsK_2, OSY43423.1
Mixed, incl. Protein of unknown function DUF2637, and FtsK domain: OSY43417.1, OSY43418.1, OSY43419.1, ftsK_2, OSY43423.1
Mixed, incl. Integrase, SAM-like, N-terminal, and SinI-like, DNA-binding domain: OSY43411.1, OSY43412.1, OSY43414.1, OSY43415.1, OSY43416.1
Mixed, incl. DNA-deoxyinosine glycosylase activity, and Putative regulatory protein: yqjA_2, OSY43404.1, OSY43409.1, OSY41677.1, OSY41678.1
Diaminopimelate metabolic process, and Arginine metabolic process: dapL_1, argD_1, rocF, lysA_1, aspC_2, gbh_1, adiA, ramA_1, lysA_2, dapE_3, aguA, dapF, dapC, asd_1, argC, argJ, argB, argD_2, argR, argG, argH, dapA_1, arcA, argF, lysA_3, dapB, dapA_2, dapA_3, dapD, ask, asd_2, rocD_1, rocD_2, OSY37009.1, lrp_4, yagE, gbh_2, rocD_3
Mostly uncharacterized, incl. Bifunctional DNA primase/polymerase, N-terminal, and DNA primase activity: OSY46075.1, OSY46076.1, OSY46077.1, OSY46078.1, OSY46079.1, OSY46080.1, ftsK_1, OSY46082.1, OSY44660.1, OSY44469.1, OSY44470.1, OSY44471.1, OSY44472.1, sftA, OSY44474.1, OSY44475.1, OSY44477.1, OSY44478.1, OSY44479.1, OSY35954.1, smc_5, OSY35956.1, OSY35957.1, OSY35958.1, OSY35959.1, OSY35961.1, OSY35962.1, OSY35963.1, OSY35964.1, OSY35965.1, OSY35966.1, OSY35103.1, OSY35104.1, OSY35105.1, OSY35106.1, OSY35107.1, OSY35108.1
Mixed, incl. Bifunctional DNA primase/polymerase, N-terminal, and DNA primase activity: OSY46075.1, OSY46076.1, OSY46077.1, OSY46078.1, OSY46079.1, OSY46080.1, ftsK_1, OSY46082.1, OSY44660.1, OSY44469.1, OSY44470.1, OSY44471.1, OSY44472.1, sftA, OSY44474.1, OSY44475.1, OSY44477.1, OSY44478.1, OSY44479.1, OSY35103.1, OSY35104.1, OSY35105.1, OSY35106.1, OSY35107.1, OSY35108.1
Mostly uncharacterized, incl. Bifunctional DNA primase/polymerase, N-terminal, and DNA primase activity: OSY44660.1, OSY44469.1, OSY44470.1, OSY44471.1, OSY44472.1, sftA, OSY44474.1, OSY44475.1, OSY44477.1, OSY44478.1, OSY44479.1, OSY35103.1, OSY35104.1, OSY35105.1, OSY35106.1, OSY35107.1, OSY35108.1
Mostly uncharacterized, incl. FtsK domain: sftA, OSY44474.1, OSY44475.1, OSY44477.1, OSY44478.1, OSY44479.1
Arginine biosynthetic process, and Ureohydrolase: argD_1, rocF, gbh_1, adiA, ramA_1, aguA, argC, argJ, argB, argD_2, argR, argG, argH, arcA, argF, rocD_1, gbh_2, rocD_3
Mixed, incl. Bifunctional DNA primase/polymerase, N-terminal, and Cysteine and methionine metabolism: OSY35103.1, OSY35104.1, OSY35105.1, OSY35106.1, OSY35107.1, OSY35108.1
Arginine biosynthesis, and Ornithine metabolic process: argC, argJ, argB, argD_2, argR, argG, argH, arcA, argF, rocD_1
Mixed, incl. 5-3 DNA helicase activity, and DNA primase activity: OSY46075.1, OSY46076.1, OSY46077.1, OSY46078.1, OSY46079.1, OSY46080.1
Mostly uncharacterized, incl. 5-3 DNA helicase activity, and DNA primase activity: OSY35954.1, smc_5, OSY35956.1, OSY35957.1, OSY35958.1, OSY35959.1, OSY35961.1, OSY35962.1, OSY35963.1, OSY35964.1, OSY35965.1, OSY35966.1
Mixed, incl. Bacterial-type flagellum: OSY35954.1, smc_5, OSY35956.1, OSY35957.1, OSY35958.1
Mixed, incl. 5-3 DNA helicase activity, and DNA primase activity: OSY35961.1, OSY35962.1, OSY35963.1, OSY35964.1, OSY35965.1, OSY35966.1
Arginine biosynthesis: argC, argJ, argB, argD_2, argR
Mixed, incl. Cold-shock (CSD) domain, and L-aspartate:2-oxoglutarate aminotransferase activity: OSY47801.1, OSY47802.1, OSY47803.1, OSY46605.1, OSY46606.1, cspD, OSY43038.1, OSY40231.1, scoF_6, OSY38845.1, OSY38846.1, OSY38847.1
Mixed, incl. Cold-shock (CSD) domain, and CBS domain: cspD, OSY43038.1, OSY40231.1, scoF_6, OSY38845.1, OSY38846.1, OSY38847.1
Mixed, incl. L-aspartate:2-oxoglutarate aminotransferase activity, and Toluene degradation: OSY47801.1, OSY47802.1, OSY47803.1, OSY46605.1, OSY46606.1
Mixed, incl. Alkaline shock protein Asp23: OSY39779.1, OSY39780.1, OSY39781.1, OSY39782.1, OSY39783.1
Mixed, incl. YefM-like superfamily, and Toxin-antitoxin complex: OSY47458.1, OSY47461.1, OSY47462.1, relG, OSY42658.1, OSY42659.1
Amino acid permease/ SLC12A domain, and Acetyltransferase (GNAT) domain: gabP_1, cycA_1, OSY46654.1, OSY46655.1, gabP_3, gabP_4, gabP_5, OSY38818.1, OSY38819.1, cycA_5
Amino acid permease/ SLC12A domain, and Acetyltransferase (GNAT) domain: cycA_1, OSY46654.1, OSY46655.1, gabP_3, gabP_4
Mixed, incl. MOSC, N-terminal beta barrel: OSY36801.1, OSY36802.1, OSY36803.1, OSY36804.1, OSY36805.1
Mixed, incl. Proteins of 100 residues with WXG, and Nucleotidyltransferase superfamily: OSY42256.1, OSY42257.1, OSY42258.1, OSY42260.1, OSY42261.1, OSY42262.1
Mostly uncharacterized, incl. Protein of unknown function DUF2637: OSY45764.1, OSY45765.1, OSY45766.1, OSY45767.1, OSY45768.1, OSY45769.1, OSY45770.1, OSY45771.1, OSY45772.1, OSY45773.1
Uncharacterized: OSY45766.1, OSY45767.1, OSY45768.1, OSY45769.1, OSY45770.1
Agmatinase-related, and Polyamine biosynthetic process: gbh_1, adiA, ramA_1, aguA, gbh_2
Mixed, incl. Arc-type ribbon-helix-helix, and Lambda repressor-like, DNA-binding domain superfamily: OSY46809.1, OSY46810.1, OSY46811.1, OSY46812.1, OSY46813.1
Uncharacterized: OSY44378.1, OSY44379.1, OSY44380.1, OSY44381.1, OSY44382.1
Mixed, incl. Signal: OSY38395.1, OSY38396.1, OSY38397.1, OSY38398.1, OSY38399.1, OSY38400.1, OSY38401.1, OSY38402.1, OSY38403.1, OSY38404.1, OSY38405.1, OSY38406.1
Uncharacterized: OSY38400.1, OSY38401.1, OSY38402.1, OSY38403.1, OSY38404.1
